EMBL GEMs Nocardia speluncae NBRC 108251: Glyoxylate Metabolism
Organism: Nocardia speluncae NBRC 108251
3 reactions and 4 genes.
The model file names no subsystems; reactions are grouped by the subsystem or pathway that their identifiers have in BiGG, VMH, KEGG or MetaCyc, so a group may be only a fragment of its pathway.

1. Glycerate kinase, EC 2.7.1.31
   ATP + (R)-Glycerate → 3-Phospho-D-glycerate + ADP + H+  (cytosol)
   Genes: WP_068046076.1

2. Glycolate dehydrogenase (NAD), EC 1.1.1.79
   Glyoxylate + H+ + NADH → Glycolate + NAD+  (cytosol)
   Genes: WP_068040029.1 or WP_068040936.1 or WP_068044864.1

3. Glycolate dehydrogenase (NADP), EC 1.1.1.79
   Glyoxylate + H+ + NADPH → Glycolate + NADP+  (cytosol)
   Genes: WP_068044864.1